Ectoine biosynthesis in Halomonas lysinitropha

Class: Amine and polyamine biosynthesis. Proteins placed by automatic annotation (unreviewed entries).

Sub-pathway: L-ectoine from L-aspartate 4-semialdehyde
Step 1 of 3: diaminobutyrate--2-oxoglutarate transaminase (EC 2.6.1.76). Genes: ectB (HALO32_03429, A0A5K1IBT0)
  L-2,4-diaminobutanoate + 2-oxoglutarate = L-aspartate 4-semialdehyde + L-glutamate [RHEA:11160]
Step 2 of 3: diaminobutyrate acetyltransferase (EC 2.3.1.178). Genes: ectA (HALO32_03428, A0A5K1I9K2)
  L-2,4-diaminobutanoate + acetyl-CoA = (2S)-4-acetamido-2-aminobutanoate + CoA + H(+) [RHEA:16901]
Step 3 of 3: ectoine synthase (EC 4.2.1.108). Genes: ectC (HALO32_03430, A0A5K1IA42)
  (2S)-4-acetamido-2-aminobutanoate = L-ectoine + H2O [RHEA:17281]
